Organism: Phyllostachys edulis
Source: MosobambooCyc enzyme list, placed on PMN pathways by enzyme name (computationally predicted pathway/genome database)

Reactions in order:
1. (6R)-L-erythro-5,6,7,8-tetrahydrobiopterin + L-tryptophan + dioxygen => 5-hydroxy-L-tryptophan + 4a-hydroxy-L-erythro-5,6,7,8-tetrahydrobiopterin (EC 1.14.16.4)
   no enzyme is linked to this step in the database
2. 5-hydroxy-L-tryptophan + H+ => serotonin + CO2 (EC 4.1.1.28)
   enzyme: 5-hydroxy-L-tryptophan decarboxylase, encoded by PH02Gene24325, PH02Gene26873, PH02Gene26874, PH02Gene31517, PH02Gene31518, PH02Gene12605, PH02Gene09483, PH02Gene42906, PH02Gene42909
3. acetyl-CoA + serotonin => H+ + coenzyme A + N-acetyl-serotonin (EC 2.3.1.87)
   no enzyme is linked to this step in the database
4. S-adenosyl-L-methionine + N-acetyl-serotonin => H+ + S-adenosyl-L-homocysteine + melatonin (EC 2.1.1.4)
   enzyme: hydroxyindole O-methyltransferase, encoded by PH02Gene42942, PH02Gene24836, PH02Gene30502, PH02Gene39262, PH02Gene35366, PH02Gene30569, PH02Gene46922, PH02Gene46923, PH02Gene19510, PH02Gene07983, PH02Gene07984, PH02Gene07986, PH02Gene07987

Genes (22): PH02Gene24325, PH02Gene26873, PH02Gene26874, PH02Gene31517, PH02Gene31518, PH02Gene12605, PH02Gene09483, PH02Gene42906, PH02Gene42909, PH02Gene42942, PH02Gene24836, PH02Gene30502, PH02Gene39262, PH02Gene35366, PH02Gene30569, PH02Gene46922, PH02Gene46923, PH02Gene19510, PH02Gene07983, PH02Gene07984, PH02Gene07986, PH02Gene07987

This is the pathway serotonin and melatonin biosynthesis

Identifier: PWY-6030
Pathway class: Hormone, Neurotransmitter, and Signaling Molecule Biosynthesis
Evidence in the reference record: computational

Summary (from the reference record of this pathway):
Background Serotonin and melatonin are both derived from the amino acid L-tryptophan. Serotonin is a monoamine neurotransmitter found in the CNS and gut. In the CNS, it is causally involved in the regulation of mood, sleep, appetite, memory and learning [PMID 16615082]. Modulation of serotonin at synapses is the modus operandi of several classes of antidepressants. Serotonin in the periphery is expressed in the enterochromaffin cells of the gastrointestinal tract and regulates gut motility. Released from the enterochromaffin cells, it is taken up by platelets and plays a role in primary homeostasis and cell mediated immune responses [PMID 19630576]. Circulating serotonin derived from peripheral tissues is primarily metabolized in the liver to 5-hydroxyindole acetate, which is excreted in the urine, see serotonin degradation. Melatonin is a hormone regulating a number of different physiological functions including sleep induction, circadian rhythm, oxidative stress and immune response [PMID 9674691]. It is synthesized nocturnally in the pineal gland [PMID 20478436]. About this Pathway The biosynthesis of serotonin and melatonin utilize some common reactions starting from L-tryptophan. Tryptophan hydroxylase catalyzes the rate-limiting step of serotonin biosynthesis, the oxidation of L-tryptophan to 5-hydroxy-L-tryptophan [PMID 12379098]. The reaction, which occurs in the presence of molecular oxygen, requires tetrahydrobiopterin as a cofactor. Aromatic L-amino-acid decarboxylase is a pyridoxal 5-phosphate (PLP)-dependent enzyme that catalyzes the decarboxylation of 5-hydroxy-L-tryptophan to the indoleamine serotonin [PMID 1540578]. Serotonin N-acetyltransferase catalyzes the N-acetylation of serotonin to N-acetylserotonin, the rate-limiting step in melatonin synthesis. It is this enzyme which controls the circadian rhythm of melatonin production by the pineal gland. In all vertebrates, enzyme activity is highest at night time and activity decreases very rapidly upon exposure to light [PMID 9238858]. Rhythms in the mammalian pineal gland are set by afferent information derived from the endogenous clock in the hypothalamic suprachiasmatic nucleus (SCN). Acetylserotonin O-methyltransferase is the last enzyme of the melatonin biosynthesis pathway, catalyzing the transfer of a methyl group from S-adenosyl-L-methionine onto N-acetyl-serotonin, to produce melatonin. Melatonin levels are under strong genetic influence and have heterogeneous expression among individuals [PMID 21517957]. Abnormal melatonin synthesis has been reported as a risk factor for a variety of medical conditions, such as diabetes and psychiatric disorders [PMID 18516223].
